Fatty Acid Metabolism in Cellulomonas iranensis NBRC 101100 JCM 18110
Subsystem of EMBL GEMs Cellulomonas iranensis NBRC 101100 JCM 18110, a genome-scale metabolic model of Cellulomonas iranensis NBRC 101100 JCM 18110. It holds 3 reactions and 1 gene.
The model file names no subsystems; reactions are grouped by the subsystem or pathway that their identifiers have in BiGG, VMH, KEGG or MetaCyc, so a group may be only a fragment of its pathway.

reaction | equation | compartment | EC | gene rule | PMID
FAO10 | ATP + 9 CoA + 7 FAD + 8 H2O + 8 NAD+ + Octadecenoate (n-C18:1) => 9 Acetyl-CoA + AMP + 7 FADH2 + 8 H+ + 8 NADH + Diphosphate | cytosol | - | - | -
FAO3: Fatty acid oxidation (octadecanoate) | ATP + 9 CoA + 8 FAD + 8 H2O + 8 NAD+ + Octadecanoate (n-C18:0) => 9 Acetyl-CoA + AMP + 8 FADH2 + 8 H+ + 8 NADH + Diphosphate | cytosol | - | - | -
FAS140: Fatty acid synthase  n C140 | Dodecanoate (n-C12:0) + 3 H+ + Malonyl-CoA + 2 NADPH => CO2 + CoA + H2O + 2 NADP+ + Tetradecanoate (n-C14:0) | cytosol | 2.3.1.85 | WP_070318658.1 | -